Chorismate biosynthesis in Confluentibacter flavum

Class: Metabolic intermediate biosynthesis. Proteins placed by automatic annotation (unreviewed entries).

Sub-pathway: chorismate from D-erythrose 4-phosphate and phosphoenolpyruvate
Step 3 of 7: 3-dehydroquinate dehydratase (EC 4.2.1.10). Genes: aroQ (CSW08_15050, A0A2N3HGS2)
  3-dehydroquinate = 3-dehydroshikimate + H2O [RHEA:21096]
Step 4 of 7: shikimate dehydrogenase (NADP(+)) (EC 1.1.1.25). Genes: aroE (CSW08_13055, A0A2N3HHN7)
  shikimate + NADP(+) = 3-dehydroshikimate + NADPH + H(+) [RHEA:17737]
Step 5 of 7: shikimate kinase (EC 2.7.1.71). Genes: aroK (CSW08_09535, A0A2N3HJH7)
  shikimate + ATP = 3-phosphoshikimate + ADP + H(+) [RHEA:13121]
Step 6 of 7: 3-phosphoshikimate 1-carboxyvinyltransferase (EC 2.5.1.19). Genes: aroA (CSW08_02800, A0A2N3HNG7)
  3-phosphoshikimate + phosphoenolpyruvate = 5-O-(1-carboxyvinyl)-3-phosphoshikimate + phosphate [RHEA:21256]
Step 7 of 7: chorismate synthase (EC 4.2.3.5). Genes: aroC (CSW08_15385, A0A2N3HGT0)
  5-O-(1-carboxyvinyl)-3-phosphoshikimate = chorismate + phosphate [RHEA:21020]
